Cryptococcus neoformans var. grubii H99 (sysyboom/iCNG99): Monobactam biosynthesis
Organism: Cryptococcus neoformans
3 reactions and 4 genes.

reaction | equation | compartment | EC | gene rule | PMID
R10147_c: L-aspartate-4-semialdehyde hydro-lyase [adding pyruvate and cyclizing; (2S,4S)-4-hydroxy-2,3,4,5-tetrahydrodipicolinate-forming] | Pyruvate + L-Aspartate 4-semialdehyde → H2O + H+ + (2S,4S)-4-Hydroxy-2,3,4,5-tetrahydrodipicolinate | cytoplasm | 4.3.3.7 | CNAG_04835 | -
R00480_c: ATP:L-aspartate 4-phosphotransferase | L-Aspartate + ATP → ADP + 4-Phospho-L-aspartate | cytoplasm | 2.7.2.4 | CNAG_04347 or CNAG_04776 | -
R00529_c: ATP:sulfate adenylyltransferase | Sulfate + ATP ⇌ Diphosphate + Adenylyl sulfate | cytoplasm | 2.7.7.4 | CNAG_04215 | -

Genes: CNAG_04835, CNAG_04347, CNAG_04776, CNAG_04215